Vitamins and Cofactor Biosynthesis in Geotoga petraea WG14
Subsystem of EMBL GEMs Geotoga petraea WG14, a genome-scale metabolic model of Geotoga petraea WG14. It holds 3 reactions and 2 genes.
The model file names no subsystems; reactions are grouped by the subsystem or pathway that their identifiers have in BiGG, VMH, KEGG or MetaCyc, so a group may be only a fragment of its pathway.

1. Acyl Carrier Protein Synthase (ACPS), EC 3.6.1.-
   CoA + H2O → 2 H+ + Pantetheine 4'-phosphate + Adenosine 3',5'-bisphosphate  (cytosol)
   Genes: WP_091404240.1

2. 2C-methyl-D-erythritol 2,4 cyclodiphosphate dehydratase (MECDPDH4)
   2-C-methyl-D-erythritol 2,4-cyclodiphosphate + H+ + Ferredoxin (reduced form 4:2) → 1-hydroxy-2-methyl-2-(E)-butenyl 4-diphosphate + H2O + Ferredoxin (oxidized form 4:2)  (cytosol)
   Genes: WP_091402768.1

3. 5,10-methylenetetrahydrofolate reductase (FADH2) (MTHFR), EC 1.7.99.5
   FADH2 + H+ + 5,10-Methylenetetrahydrofolate → 5-Methyltetrahydrofolate + FAD  (cytosol)

Genes: WP_091404240.1, WP_091402768.1